# C5-Branched dibasic acid metabolism - Typha angustifolia (narrow-leaf cattail)
KEGG pathway tang00660
Organism: Typha angustifolia (narrow-leaf cattail) (Eukaryotes > Plants > Monocots > Cattail family)
Projected from a reference pathway through KEGG orthologs, so not all of it need apply to this organism.
Only part of this genome's gene assignments is listed here.
Class: Metabolism > Carbohydrate metabolism

Isoleucine biosynthesis, pyruvate => 2-oxobutanoate (module M00535, partly present)
(1) Pyruvate => (R)-2-Methylmalate. Reaction R07399.
(2) (R)-2-Methylmalate <=> 2-Methylmaleate. (R)-2-Methylmalate <=> 2-Methylmaleate + H2O (R03896, EC 4.2.1.35). Catalysed by 3-isopropylmalate/(R)-2-methylmalate dehydratase large subunit: 140780187; 3-isopropylmalate/(R)-2-methylmalate dehydratase small subunit: 140763072.
(3) 2-Methylmaleate <=> D-erythro-3-Methylmalate. 2-Methylmaleate + H2O <=> D-erythro-3-Methylmalate (R03898, EC 4.2.1.35). Catalysed by 3-isopropylmalate/(R)-2-methylmalate dehydratase large subunit: 140780187; 3-isopropylmalate/(R)-2-methylmalate dehydratase small subunit: 140763072.
(4) D-erythro-3-Methylmalate <=> 2-Oxobutanoate. 2-Oxobutanoate + CO2 + NADH + H+ <=> D-erythro-3-Methylmalate + NAD+ (R00994, EC 1.1.1.85). Catalysed by 3-isopropylmalate dehydrogenase: 140760843.

Further reactions
- Pyruvate => (S)-2-Acetolactate. (S)-2-Acetolactate + CO2 <=> 2 Pyruvate (R00226, EC 2.2.1.6). Catalysed by acetolactate synthase I/II/III large subunit: 140758710.
